Steroid biosynthesis in Henningerozyma blattae
Subsystem of ecModel_batch_improved (Yeast-Species-GEMs, ec_Tetrapisispora_blattae_GEM), a genome-scale metabolic model of Henningerozyma blattae. It holds 138 reactions and 25 genes.

1. C-5 sterol desaturase (r_0242), EC 1.14.19.20
   episterol + H+ + NADPH + oxygen → ergosta-5,7,24(28)-trien-3beta-ol + 2 H2O + NADP(+)  (cytoplasm)
   Genes: I2H303_TETBL

2. C-22 sterol desaturase (NADP) (r_0233), EC 1.14.19.41
   ergosta-5,7,24(28)-trien-3beta-ol + H+ + NADPH + oxygen → ergosta-5,7,22,24(28)-tetraen-3beta-ol + 2 H2O + NADP(+)  (cytoplasm)
   Genes: I2H847_TETBL

3. C-3 sterol dehydrogenase (r_0234), EC 1.1.1.170
   NADP(+) + zymosterol intermediate 1c → CO2 + H+ + NADPH + zymosterol intermediate 2  (cytoplasm)
   Genes: I2H4B8_TETBL

4. C-3 sterol keto reductase (zymosterol) (r_0237), EC 1.1.1.270
   H+ + NADPH + zymosterol intermediate 2 → NADP(+) + zymosterol  (cytoplasm)
   Genes: I2H3E6_TETBL

5. S-adenosyl-methionine delta-24-sterol-c-methyltransferase (No1) (r_0986No1)
   S-adenosyl-L-methionine + zymosterol + 0.025253 prot_I2H2R9 → fecosterol + H+ + S-adenosyl-L-homocysteine  (cytoplasm)
   Genes: I2H2R9_TETBL

6. C-s24 sterol reductase (r_0244), EC 1.3.1.71
   ergosta-5,7,22,24(28)-tetraen-3beta-ol + H+ + NADPH → ergosterol + NADP(+)  (endoplasmic reticulum)
   Genes: I2H1F4_TETBL

7. squalene epoxidase (NAD) (r_1010), EC 1.14.14.17
   H+ + NADH + oxygen + squalene → (S)-2,3-epoxysqualene + H2O + NAD  (endoplasmic reticulum)
   Genes: I2H1Z3_TETBL or I2H7Z7_TETBL

8. squalene epoxidase (NADP) (r_1011), EC 1.14.14.17
   H+ + NADPH + oxygen + squalene → (S)-2,3-epoxysqualene + H2O + NADP(+)  (endoplasmic reticulum)
   Genes: I2H1Z3_TETBL or I2H7Z7_TETBL

9. squalene synthase (r_1012), EC 2.5.1.21
   2 farnesyl diphosphate + H+ + NADPH → 2 diphosphate + NADP(+) + squalene  (cytoplasm)
   Genes: I2H381_TETBL

10. diacylglycerol acyltransferase (1-16:0, 2-16:1, 3-16:0), ER membrane (r_2368), EC 2.3.1.20, 2.3.1.22, 2.3.1.26
   palmitoyl-CoA + diglyceride (1-16:0, 2-16:1) → CoA + triglyceride (1-16:0, 2-16:1, 3-16:0)  (endoplasmic reticulum membrane)
   Genes: I2H6D1_TETBL or I2H0U8_TETBL

11. diacylglycerol acyltransferase (1-16:0, 2-18:1, 3-16:0), ER membrane (r_2369), EC 2.3.1.20, 2.3.1.22, 2.3.1.26
   palmitoyl-CoA + diglyceride (1-16:0, 2-18:1) → CoA + triglyceride (1-16:0, 2-18:1, 3-16:0)  (endoplasmic reticulum membrane)
   Genes: I2H6D1_TETBL or I2H0U8_TETBL

12. diacylglycerol acyltransferase (1-16:1, 2-16:1, 3-16:0), ER membrane (r_2370), EC 2.3.1.20, 2.3.1.22, 2.3.1.26
   palmitoyl-CoA + diglyceride (1-16:1, 2-16:1) → CoA + triglyceride (1-16:1, 2-16:1, 3-16:0)  (endoplasmic reticulum membrane)
   Genes: I2H6D1_TETBL or I2H0U8_TETBL

13. diacylglycerol acyltransferase (1-16:1, 2-18:1, 3-16:0), ER membrane (r_2371), EC 2.3.1.20, 2.3.1.22, 2.3.1.26
   palmitoyl-CoA + diglyceride (1-16:1, 2-18:1) → CoA + triglyceride (1-16:1, 2-18:1, 3-16:0)  (endoplasmic reticulum membrane)
   Genes: I2H6D1_TETBL or I2H0U8_TETBL

14. diacylglycerol acyltransferase (1-18:0, 2-16:1, 3-16:0), ER membrane (r_2372), EC 2.3.1.20, 2.3.1.22, 2.3.1.26
   palmitoyl-CoA + diglyceride (1-18:0, 2-16:1) → CoA + triglyceride (1-18:0, 2-16:1, 3-16:0)  (endoplasmic reticulum membrane)
   Genes: I2H6D1_TETBL or I2H0U8_TETBL

15. diacylglycerol acyltransferase (1-18:0, 2-18:1, 3-16:0), ER membrane (r_2373), EC 2.3.1.20, 2.3.1.22, 2.3.1.26
   palmitoyl-CoA + diglyceride (1-18:0, 2-18:1) → CoA + triglyceride (1-18:0, 2-18:1, 3-16:0)  (endoplasmic reticulum membrane)
   Genes: I2H6D1_TETBL or I2H0U8_TETBL

16. diacylglycerol acyltransferase (1-18:1, 2-16:1, 3-16:0), ER membrane (r_2374), EC 2.3.1.20, 2.3.1.22, 2.3.1.26
   palmitoyl-CoA + diglyceride (1-18:1, 2-16:1) → CoA + triglyceride (1-18:1, 2-16:1, 3-16:0)  (endoplasmic reticulum membrane)
   Genes: I2H6D1_TETBL or I2H0U8_TETBL

17. diacylglycerol acyltransferase (1-18:1, 2-18:1, 3-16:0), ER membrane (r_2375), EC 2.3.1.20, 2.3.1.22, 2.3.1.26
   palmitoyl-CoA + diglyceride (1-18:1, 2-18:1) → CoA + triglyceride (1-18:1, 2-18:1, 3-16:0)  (endoplasmic reticulum membrane)
   Genes: I2H6D1_TETBL or I2H0U8_TETBL

18. diacylglycerol acyltransferase (1-16:0, 2-16:1, 3-18:0), ER membrane (r_2384), EC 2.3.1.20, 2.3.1.22, 2.3.1.26
   stearoyl-CoA + diglyceride (1-16:0, 2-16:1) → CoA + triglyceride (1-16:0, 2-16:1, 3-18:0)  (endoplasmic reticulum membrane)
   Genes: I2H6D1_TETBL or I2H0U8_TETBL

19. diacylglycerol acyltransferase (1-16:0, 2-18:1, 3-18:0), ER membrane (r_2385), EC 2.3.1.20, 2.3.1.22, 2.3.1.26
   stearoyl-CoA + diglyceride (1-16:0, 2-18:1) → CoA + triglyceride (1-16:0, 2-18:1, 3-18:0)  (endoplasmic reticulum membrane)
   Genes: I2H6D1_TETBL or I2H0U8_TETBL

20. diacylglycerol acyltransferase (1-16:1, 2-16:1, 3-18:0), ER membrane (r_2386), EC 2.3.1.20, 2.3.1.22, 2.3.1.26
   stearoyl-CoA + diglyceride (1-16:1, 2-16:1) → CoA + triglyceride (1-16:1, 2-16:1, 3-18:0)  (endoplasmic reticulum membrane)
   Genes: I2H6D1_TETBL or I2H0U8_TETBL

21. diacylglycerol acyltransferase (1-16:1, 2-18:1, 3-18:0), ER membrane (r_2387), EC 2.3.1.20, 2.3.1.22, 2.3.1.26
   stearoyl-CoA + diglyceride (1-16:1, 2-18:1) → CoA + triglyceride (1-16:1, 2-18:1, 3-18:0)  (endoplasmic reticulum membrane)
   Genes: I2H6D1_TETBL or I2H0U8_TETBL

22. diacylglycerol acyltransferase (1-18:0, 2-16:1, 3-18:0), ER membrane (r_2388), EC 2.3.1.20, 2.3.1.22, 2.3.1.26
   stearoyl-CoA + diglyceride (1-18:0, 2-16:1) → CoA + triglyceride (1-18:0, 2-16:1, 3-18:0)  (endoplasmic reticulum membrane)
   Genes: I2H6D1_TETBL or I2H0U8_TETBL

23. diacylglycerol acyltransferase (1-18:0, 2-18:1, 3-18:0), ER membrane (r_2389), EC 2.3.1.20, 2.3.1.22, 2.3.1.26
   stearoyl-CoA + diglyceride (1-18:0, 2-18:1) → CoA + triglyceride (1-18:0, 2-18:1, 3-18:0)  (endoplasmic reticulum membrane)
   Genes: I2H6D1_TETBL or I2H0U8_TETBL

24. diacylglycerol acyltransferase (1-18:1, 2-16:1, 3-18:0), ER membrane (r_2390), EC 2.3.1.20, 2.3.1.22, 2.3.1.26
   stearoyl-CoA + diglyceride (1-18:1, 2-16:1) → CoA + triglyceride (1-18:1, 2-16:1, 3-18:0)  (endoplasmic reticulum membrane)
   Genes: I2H6D1_TETBL or I2H0U8_TETBL

25. diacylglycerol acyltransferase (1-18:1, 2-18:1, 3-18:0), ER membrane (r_2391), EC 2.3.1.20, 2.3.1.22, 2.3.1.26
   stearoyl-CoA + diglyceride (1-18:1, 2-18:1) → CoA + triglyceride (1-18:1, 2-18:1, 3-18:0)  (endoplasmic reticulum membrane)
   Genes: I2H6D1_TETBL or I2H0U8_TETBL

26. ergosteryl ester hydrolase (16:1), lipid particle (r_3252), EC 3.1.1.13
   ergosteryl palmitoleate + H2O → ergosterol + H+ + palmitoleate  (lipid particle)
   Genes: I2H026_TETBL or I2H201_TETBL

27. ergosteryl ester hydrolase (18:1), lipid particle (r_3253), EC 3.1.1.13
   H2O + ergosteryl oleate → ergosterol + H+ + oleate  (lipid particle)
   Genes: I2H026_TETBL or I2H201_TETBL

28. TAG lipase (1-16:0, 2-16:1, 3-16:0), lipid particle (r_3264), EC 3.1.1.-, 3.1.1.3
   triglyceride (1-16:0, 2-16:1, 3-16:0) + H2O → H+ + palmitate + diglyceride (1-16:0, 2-16:1)  (lipid particle)
   Genes: I2H2A7_TETBL or I2H944_TETBL or I2H8W8_TETBL or I2H8D3_TETBL or I2GX52_TETBL

29. TAG lipase (1-16:0, 2-16:1, 3-16:1), lipid particle (r_3265), EC 3.1.1.-, 3.1.1.3
   triglyceride (1-16:0, 2-16:1, 3-16:1) + H2O → H+ + palmitoleate + diglyceride (1-16:0, 2-16:1)  (lipid particle)
   Genes: I2H2A7_TETBL or I2H8W8_TETBL or I2H8D3_TETBL or I2GX52_TETBL

30. TAG lipase (1-16:0, 2-16:1, 3-18:0), lipid particle (r_3266), EC 3.1.1.-, 3.1.1.3
   triglyceride (1-16:0, 2-16:1, 3-18:0) + H2O → H+ + stearate + diglyceride (1-16:0, 2-16:1)  (lipid particle)
   Genes: I2H2A7_TETBL or I2H8W8_TETBL or I2H8D3_TETBL or I2GX52_TETBL

31. TAG lipase (1-16:0, 2-16:1, 3-18:1), lipid particle (r_3267), EC 3.1.1.-, 3.1.1.3
   triglyceride (1-16:0, 2-16:1, 3-18:1) + H2O → H+ + oleate + diglyceride (1-16:0, 2-16:1)  (lipid particle)
   Genes: I2H2A7_TETBL or I2H8W8_TETBL or I2H8D3_TETBL or I2GX52_TETBL

32. TAG lipase (1-16:1, 2-16:1, 3-16:0), lipid particle (r_3268), EC 3.1.1.-, 3.1.1.3
   triglyceride (1-16:1, 2-16:1, 3-16:0) + H2O → H+ + palmitate + diglyceride (1-16:1, 2-16:1)  (lipid particle)
   Genes: I2H2A7_TETBL or I2H8W8_TETBL or I2H8D3_TETBL or I2GX52_TETBL

33. TAG lipase (1-16:1, 2-16:1, 3-16:1), lipid particle (r_3269), EC 3.1.1.-, 3.1.1.3
   triglyceride (1-16:1, 2-16:1, 3-16:1) + H2O → H+ + palmitoleate + diglyceride (1-16:1, 2-16:1)  (lipid particle)
   Genes: I2H2A7_TETBL or I2H8W8_TETBL or I2H8D3_TETBL or I2GX52_TETBL

34. TAG lipase (1-16:1, 2-16:1, 3-18:0), lipid particle (r_3270), EC 3.1.1.-, 3.1.1.3
   triglyceride (1-16:1, 2-16:1, 3-18:0) + H2O → H+ + stearate + diglyceride (1-16:1, 2-16:1)  (lipid particle)
   Genes: I2H2A7_TETBL or I2H8W8_TETBL or I2H8D3_TETBL or I2GX52_TETBL

35. TAG lipase (1-16:1, 2-16:1, 3-18:1), lipid particle (r_3271), EC 3.1.1.-, 3.1.1.3
   triglyceride (1-16:1, 2-16:1, 3-18:1) + H2O → H+ + oleate + diglyceride (1-16:1, 2-16:1)  (lipid particle)
   Genes: I2H2A7_TETBL or I2H8W8_TETBL or I2H8D3_TETBL or I2GX52_TETBL

36. TAG lipase (1-18:0, 2-16:1, 3-16:0), lipid particle (r_3272), EC 3.1.1.-, 3.1.1.3
   triglyceride (1-18:0, 2-16:1, 3-16:0) + H2O → H+ + palmitate + diglyceride (1-18:0, 2-16:1)  (lipid particle)
   Genes: I2H2A7_TETBL or I2H8W8_TETBL or I2H8D3_TETBL or I2GX52_TETBL

37. TAG lipase (1-18:0, 2-16:1, 3-16:1), lipid particle (r_3273), EC 3.1.1.-, 3.1.1.3
   triglyceride (1-18:0, 2-16:1, 3-16:1) + H2O → H+ + palmitoleate + diglyceride (1-18:0, 2-16:1)  (lipid particle)
   Genes: I2H2A7_TETBL or I2H8W8_TETBL or I2H8D3_TETBL or I2GX52_TETBL

38. TAG lipase (1-18:0, 2-16:1, 3-18:0), lipid particle (r_3274), EC 3.1.1.-, 3.1.1.3
   triglyceride (1-18:0, 2-16:1, 3-18:0) + H2O → H+ + stearate + diglyceride (1-18:0, 2-16:1)  (lipid particle)
   Genes: I2H2A7_TETBL or I2H8W8_TETBL or I2H8D3_TETBL or I2GX52_TETBL

39. TAG lipase (1-18:0, 2-16:1, 3-18:1), lipid particle (r_3275), EC 3.1.1.-, 3.1.1.3
   triglyceride (1-18:0, 2-16:1, 3-18:1) + H2O → H+ + oleate + diglyceride (1-18:0, 2-16:1)  (lipid particle)
   Genes: I2H2A7_TETBL or I2H8W8_TETBL or I2H8D3_TETBL or I2GX52_TETBL

40. TAG lipase (1-18:1, 2-16:1, 3-16:0), lipid particle (r_3276), EC 3.1.1.-, 3.1.1.3
   triglyceride (1-18:1, 2-16:1, 3-16:0) + H2O → H+ + palmitate + diglyceride (1-18:1, 2-16:1)  (lipid particle)
   Genes: I2H2A7_TETBL or I2H8W8_TETBL or I2H8D3_TETBL or I2GX52_TETBL

41. TAG lipase (1-18:1, 2-16:1, 3-16:1), lipid particle (r_3277), EC 3.1.1.-, 3.1.1.3
   triglyceride (1-18:1, 2-16:1, 3-16:1) + H2O → H+ + palmitoleate + diglyceride (1-18:1, 2-16:1)  (lipid particle)
   Genes: I2H2A7_TETBL or I2H8W8_TETBL or I2H8D3_TETBL or I2GX52_TETBL

42. TAG lipase (1-18:1, 2-16:1, 3-18:0), lipid particle (r_3278), EC 3.1.1.-, 3.1.1.3
   triglyceride (1-18:1, 2-16:1, 3-18:0) + H2O → H+ + stearate + diglyceride (1-18:1, 2-16:1)  (lipid particle)
   Genes: I2H2A7_TETBL or I2H8W8_TETBL or I2H8D3_TETBL or I2GX52_TETBL

43. TAG lipase (1-18:1, 2-16:1, 3-18:1), lipid particle (r_3279), EC 3.1.1.-, 3.1.1.3
   triglyceride (1-18:1, 2-16:1, 3-18:1) + H2O → H+ + oleate + diglyceride (1-18:1, 2-16:1)  (lipid particle)
   Genes: I2H2A7_TETBL or I2H8W8_TETBL or I2H8D3_TETBL or I2GX52_TETBL

44. TAG lipase (1-16:0, 2-18:1, 3-16:0), lipid particle (r_3280), EC 3.1.1.-, 3.1.1.3
   triglyceride (1-16:0, 2-18:1, 3-16:0) + H2O → H+ + palmitate + diglyceride (1-16:0, 2-18:1)  (lipid particle)
   Genes: I2H2A7_TETBL or I2H8W8_TETBL or I2H8D3_TETBL or I2GX52_TETBL

45. TAG lipase (1-16:0, 2-18:1, 3-16:1), lipid particle (r_3281), EC 3.1.1.-, 3.1.1.3
   triglyceride (1-16:0, 2-18:1, 3-16:1) + H2O → H+ + palmitoleate + diglyceride (1-16:0, 2-18:1)  (lipid particle)
   Genes: I2H2A7_TETBL or I2H8W8_TETBL or I2H8D3_TETBL or I2GX52_TETBL

46. TAG lipase (1-16:0, 2-18:1, 3-18:0), lipid particle (r_3282), EC 3.1.1.-, 3.1.1.3
   triglyceride (1-16:0, 2-18:1, 3-18:0) + H2O → H+ + stearate + diglyceride (1-16:0, 2-18:1)  (lipid particle)
   Genes: I2H2A7_TETBL or I2H8W8_TETBL or I2H8D3_TETBL or I2GX52_TETBL

47. TAG lipase (1-16:0, 2-18:1, 3-18:1), lipid particle (r_3283), EC 3.1.1.-, 3.1.1.3
   triglyceride (1-16:0, 2-18:1, 3-18:1) + H2O → H+ + oleate + diglyceride (1-16:0, 2-18:1)  (lipid particle)
   Genes: I2H2A7_TETBL or I2H8W8_TETBL or I2H8D3_TETBL or I2GX52_TETBL

48. TAG lipase (1-16:1, 2-18:1, 3-16:0), lipid particle (r_3284), EC 3.1.1.-, 3.1.1.3
   triglyceride (1-16:1, 2-18:1, 3-16:0) + H2O → H+ + palmitate + diglyceride (1-16:1, 2-18:1)  (lipid particle)
   Genes: I2H2A7_TETBL or I2H8W8_TETBL or I2H8D3_TETBL or I2GX52_TETBL

49. TAG lipase (1-16:1, 2-18:1, 3-16:1), lipid particle (r_3285), EC 3.1.1.-, 3.1.1.3
   triglyceride (1-16:1, 2-18:1, 3-16:1) + H2O → H+ + palmitoleate + diglyceride (1-16:1, 2-18:1)  (lipid particle)
   Genes: I2H2A7_TETBL or I2H8W8_TETBL or I2H8D3_TETBL or I2GX52_TETBL

50. TAG lipase (1-16:1, 2-18:1, 3-18:0), lipid particle (r_3286), EC 3.1.1.-, 3.1.1.3
   triglyceride (1-16:1, 2-18:1, 3-18:0) + H2O → H+ + stearate + diglyceride (1-16:1, 2-18:1)  (lipid particle)
   Genes: I2H2A7_TETBL or I2H8W8_TETBL or I2H8D3_TETBL or I2GX52_TETBL

51. TAG lipase (1-16:1, 2-18:1, 3-18:1), lipid particle (r_3287), EC 3.1.1.-, 3.1.1.3
   triglyceride (1-16:1, 2-18:1, 3-18:1) + H2O → H+ + oleate + diglyceride (1-16:1, 2-18:1)  (lipid particle)
   Genes: I2H2A7_TETBL or I2H8W8_TETBL or I2H8D3_TETBL or I2GX52_TETBL

52. TAG lipase (1-18:0, 2-18:1, 3-16:0), lipid particle (r_3288), EC 3.1.1.-, 3.1.1.3
   triglyceride (1-18:0, 2-18:1, 3-16:0) + H2O → H+ + palmitate + diglyceride (1-18:0, 2-18:1)  (lipid particle)
   Genes: I2H2A7_TETBL or I2H8W8_TETBL or I2H8D3_TETBL or I2GX52_TETBL

53. TAG lipase (1-18:0, 2-18:1, 3-16:1), lipid particle (r_3289), EC 3.1.1.-, 3.1.1.3
   triglyceride (1-18:0, 2-18:1, 3-16:1) + H2O → H+ + palmitoleate + diglyceride (1-18:0, 2-18:1)  (lipid particle)
   Genes: I2H2A7_TETBL or I2H8W8_TETBL or I2H8D3_TETBL or I2GX52_TETBL

54. TAG lipase (1-18:0, 2-18:1, 3-18:0), lipid particle (r_3290), EC 3.1.1.-, 3.1.1.3
   triglyceride (1-18:0, 2-18:1, 3-18:0) + H2O → H+ + stearate + diglyceride (1-18:0, 2-18:1)  (lipid particle)
   Genes: I2H2A7_TETBL or I2H8W8_TETBL or I2H8D3_TETBL or I2GX52_TETBL

55. TAG lipase (1-18:0, 2-18:1, 3-18:1), lipid particle (r_3291), EC 3.1.1.-, 3.1.1.3
   triglyceride (1-18:0, 2-18:1, 3-18:1) + H2O → H+ + oleate + diglyceride (1-18:0, 2-18:1)  (lipid particle)
   Genes: I2H2A7_TETBL or I2H8W8_TETBL or I2H8D3_TETBL or I2GX52_TETBL

56. TAG lipase (1-18:1, 2-18:1, 3-16:0), lipid particle (r_3292), EC 3.1.1.-, 3.1.1.3
   triglyceride (1-18:1, 2-18:1, 3-16:0) + H2O → H+ + palmitate + diglyceride (1-18:1, 2-18:1)  (lipid particle)
   Genes: I2H2A7_TETBL or I2H8W8_TETBL or I2H8D3_TETBL or I2GX52_TETBL

57. TAG lipase (1-18:1, 2-18:1, 3-16:1), lipid particle (r_3293), EC 3.1.1.-, 3.1.1.3
   triglyceride (1-18:1, 2-18:1, 3-16:1) + H2O → H+ + palmitoleate + diglyceride (1-18:1, 2-18:1)  (lipid particle)
   Genes: I2H2A7_TETBL or I2H8W8_TETBL or I2H8D3_TETBL or I2GX52_TETBL

58. TAG lipase (1-18:1, 2-18:1, 3-18:0), lipid particle (r_3294), EC 3.1.1.-, 3.1.1.3
   triglyceride (1-18:1, 2-18:1, 3-18:0) + H2O → H+ + stearate + diglyceride (1-18:1, 2-18:1)  (lipid particle)
   Genes: I2H2A7_TETBL or I2H8W8_TETBL or I2H8D3_TETBL or I2GX52_TETBL

59. TAG lipase (1-18:1, 2-18:1, 3-18:1), lipid particle (r_3295), EC 3.1.1.-, 3.1.1.3
   triglyceride (1-18:1, 2-18:1, 3-18:1) + H2O → H+ + oleate + diglyceride (1-18:1, 2-18:1)  (lipid particle)
   Genes: I2H2A7_TETBL or I2H8W8_TETBL or I2H8D3_TETBL or I2GX52_TETBL

60. PC phospholipase A2 (1-16:0, 2-16:1), lipid particle (r_3316), EC 3.1.1.3
   H2O + phosphatidylcholine (1-16:0, 2-16:1) → H+ + palmitoleate + 1-acylglycerophosphocholine (16:0)  (lipid particle)
   Genes: I2H8W8_TETBL or I2GX52_TETBL

61. PC phospholipase A2 (1-16:1, 2-16:1), lipid particle (r_3317), EC 3.1.1.3
   H2O + phosphatidylcholine (1-16:1, 2-16:1) → H+ + palmitoleate + 1-acylglycerophosphocholine (16:1)  (lipid particle)
   Genes: I2H8W8_TETBL or I2GX52_TETBL

62. PC phospholipase A2 (1-18:0, 2-16:1), lipid particle (r_3318), EC 3.1.1.3
   H2O + phosphatidylcholine (1-18:0, 2-16:1) → H+ + palmitoleate + 1-acylglycerophosphocholine (18:0)  (lipid particle)
   Genes: I2H8W8_TETBL or I2GX52_TETBL

63. PC phospholipase A2 (1-18:1, 2-16:1), lipid particle (r_3319), EC 3.1.1.3
   H2O + phosphatidylcholine (1-18:1, 2-16:1) → H+ + palmitoleate + 1-acylglycerophosphocholine (18:1)  (lipid particle)
   Genes: I2H8W8_TETBL or I2GX52_TETBL

64. PC phospholipase A2 (1-16:0, 2-18:1), lipid particle (r_3320), EC 3.1.1.3
   H2O + phosphatidylcholine (1-16:0, 2-18:1) → H+ + oleate + 1-acylglycerophosphocholine (16:0)  (lipid particle)
   Genes: I2H8W8_TETBL or I2GX52_TETBL

65. PC phospholipase A2 (1-16:1, 2-18:1), lipid particle (r_3321), EC 3.1.1.3
   H2O + phosphatidylcholine (1-16:1, 2-18:1) → H+ + oleate + 1-acylglycerophosphocholine (16:1)  (lipid particle)
   Genes: I2H8W8_TETBL or I2GX52_TETBL

66. PC phospholipase A2 (1-18:0, 2-18:1), lipid particle (r_3322), EC 3.1.1.3
   H2O + phosphatidylcholine (1-18:0, 2-18:1) → H+ + oleate + 1-acylglycerophosphocholine (18:0)  (lipid particle)
   Genes: I2H8W8_TETBL or I2GX52_TETBL

67. PC phospholipase A2 (1-18:1, 2-18:1), lipid particle (r_3323), EC 3.1.1.3
   H2O + phosphatidylcholine (1-18:1, 2-18:1) → H+ + oleate + 1-acylglycerophosphocholine (18:1)  (lipid particle)
   Genes: I2H8W8_TETBL or I2GX52_TETBL

68. PE phospholipase A2 (1-16:0, 2-16:1), lipid particle (r_3324), EC 3.1.1.3
   H2O + phosphatidylethanolamine (1-16:0, 2-16:1) → H+ + palmitoleate + 1-acylglycerophosphoethanolamine (16:0)  (lipid particle)
   Genes: I2H8W8_TETBL or I2GX52_TETBL

69. PE phospholipase A2 (1-16:1, 2-16:1), lipid particle (r_3325), EC 3.1.1.3
   H2O + phosphatidylethanolamine (1-16:1, 2-16:1) → H+ + palmitoleate + 1-acylglycerophosphoethanolamine (16:1)  (lipid particle)
   Genes: I2H8W8_TETBL or I2GX52_TETBL

70. PE phospholipase A2 (1-18:0, 2-16:1), lipid particle (r_3326), EC 3.1.1.3
   H2O + phosphatidylethanolamine (1-18:0, 2-16:1) → H+ + palmitoleate + 1-acylglycerophosphoethanolamine (18:0)  (lipid particle)
   Genes: I2H8W8_TETBL or I2GX52_TETBL

71. PE phospholipase A2 (1-18:1, 2-16:1), lipid particle (r_3327), EC 3.1.1.3
   H2O + phosphatidylethanolamine (1-18:1, 2-16:1) → H+ + palmitoleate + 1-acylglycerophosphoethanolamine (18:1)  (lipid particle)
   Genes: I2H8W8_TETBL or I2GX52_TETBL

72. PE phospholipase A2 (1-16:0, 2-18:1), lipid particle (r_3328), EC 3.1.1.3
   H2O + phosphatidylethanolamine (1-16:0, 2-18:1) → H+ + oleate + 1-acylglycerophosphoethanolamine (16:0)  (lipid particle)
   Genes: I2H8W8_TETBL or I2GX52_TETBL

73. PE phospholipase A2 (1-16:1, 2-18:1), lipid particle (r_3329), EC 3.1.1.3
   H2O + phosphatidylethanolamine (1-16:1, 2-18:1) → H+ + oleate + 1-acylglycerophosphoethanolamine (16:1)  (lipid particle)
   Genes: I2H8W8_TETBL or I2GX52_TETBL

74. PE phospholipase A2 (1-18:0, 2-18:1), lipid particle (r_3330), EC 3.1.1.3
   H2O + phosphatidylethanolamine (1-18:0, 2-18:1) → H+ + oleate + 1-acylglycerophosphoethanolamine (18:0)  (lipid particle)
   Genes: I2H8W8_TETBL or I2GX52_TETBL

75. PE phospholipase A2 (1-18:1, 2-18:1), lipid particle (r_3331), EC 3.1.1.3
   H2O + phosphatidylethanolamine (1-18:1, 2-18:1) → H+ + oleate + 1-acylglycerophosphoethanolamine (18:1)  (lipid particle)
   Genes: I2H8W8_TETBL or I2GX52_TETBL

76. lanosterol synthase (No1) (r_0698No1)
   (S)-2,3-epoxysqualene + 7.6947e-07 prot_I2GVG0 → lanosterol  (cytoplasm)
   Genes: I2GVG0_TETBL

77. cytochrome P450 lanosterol 14-alpha-demethylase (NADP) (arm) (arm_r_0317)
   2 H+ + lanosterol + 3 NADPH + 3 oxygen → pmet_r_0317  (cytoplasm)
   Genes: (I2H4N5_TETBL and I2H173_TETBL) or (I2H4N5_TETBL and I2GXF5_TETBL)

78. cytochrome P450 lanosterol 14-alpha-demethylase (NADP) (No1) (r_0317No1)
   pmet_r_0317 + 8.1699e-05 prot_I2H173 + 8.1699e-05 prot_I2H4N5 → 4,4-dimethyl-5alpha-cholesta-8,14,24-trien-3beta-ol + formate + 4 H2O + 3 NADP(+)  (cytoplasm)
   Genes: I2H4N5_TETBL and I2H173_TETBL

79. C-14 sterol reductase (r_0231), EC 1.3.1.70
   4,4-dimethyl-5alpha-cholesta-8,14,24-trien-3beta-ol + H+ + NADPH → 14-demethyllanosterol + NADP(+)  (cytoplasm)
   Genes: I2GZU6_TETBL

80. C-4 sterol methyl oxidase (4,4-dimethylzymosterol) (r_0241), EC 1.14.13.72
   14-demethyllanosterol + 3 H+ + 3 NADPH + 3 oxygen → 4beta-methylzymosterol-4alpha-carboxylic acid + 4 H2O + 3 NADP(+)  (cytoplasm)
   Genes: I2H2V6_TETBL

81. C-3 sterol dehydrogenase (4-methylzymosterol) (r_0235), EC 1.1.1.170
   4beta-methylzymosterol-4alpha-carboxylic acid + NAD → 3-dehydro-4-methylzymosterol + CO2 + H+ + NADH  (cytoplasm)
   Genes: I2H4B8_TETBL

82. C-3 sterol keto reductase (4-methylzymosterol) (r_0236), EC 1.1.1.270
   3-dehydro-4-methylzymosterol + H+ + NADPH → 4alpha-methylzymosterol + NADP(+)  (cytoplasm)
   Genes: I2H3E6_TETBL

83. C-4 methyl sterol oxidase (r_0238), EC 1.14.13.72
   4alpha-methylzymosterol + H+ + NADPH + oxygen → H2O + NADP(+) + zymosterol intermediate 1a  (cytoplasm)
   Genes: I2H2V6_TETBL

84. C-4 methyl sterol oxidase (r_0239), EC 1.14.13.72
   H+ + NADPH + oxygen + zymosterol intermediate 1a → 2 H2O + NADP(+) + zymosterol intermediate 1b  (cytoplasm)
   Genes: I2H2V6_TETBL

85. C-4 methyl sterol oxidase (r_0240), EC 1.14.13.72
   H+ + NADPH + oxygen + zymosterol intermediate 1b → H2O + NADP(+) + zymosterol intermediate 1c  (cytoplasm)
   Genes: I2H2V6_TETBL

86. cytochrome P450 lanosterol 14-alpha-demethylase (NADP) (No2) (r_0317No2)
   pmet_r_0317 + 8.1699e-05 prot_I2H4N5 + 8.1699e-05 prot_I2GXF5 → 4,4-dimethyl-5alpha-cholesta-8,14,24-trien-3beta-ol + formate + 4 H2O + 3 NADP(+)  (cytoplasm)
   Genes: I2H4N5_TETBL and I2GXF5_TETBL

87. 1-acyl-sn-glycerol-3-phosphate acyltransferase (1-16:0, 2-18:1), lipid particle (arm) (arm_r_2340)
   oleoyl-CoA + 1-acyl-sn-glycerol 3-phosphate (16:0) → pmet_r_2340  (lipid particle)
   Genes: I2GWV3_TETBL or I2H8W8_TETBL or I2GX52_TETBL

88. 1-acyl-sn-glycerol-3-phosphate acyltransferase (1-16:0, 2-18:1), lipid particle (No1) (r_2340No1)
   0.0037037 prot_I2GWV3 [cytoplasm] + pmet_r_2340 [lipid particle] → CoA [lipid particle] + phosphatidate (1-16:0, 2-18:1) [lipid particle]
   Genes: I2GWV3_TETBL

89. 1-acyl-sn-glycerol-3-phosphate acyltransferase (1-16:0, 2-18:1), lipid particle (No2) (r_2340No2)
   pmet_r_2340 [lipid particle] + 0.0037037 prot_I2H8W8 [cytoplasm] → CoA [lipid particle] + phosphatidate (1-16:0, 2-18:1) [lipid particle]
   Genes: I2H8W8_TETBL

90. 1-acyl-sn-glycerol-3-phosphate acyltransferase (1-16:0, 2-18:1), lipid particle (No3) (r_2340No3)
   pmet_r_2340 [lipid particle] + 0.0037037 prot_I2GX52 [cytoplasm] → CoA [lipid particle] + phosphatidate (1-16:0, 2-18:1) [lipid particle]
   Genes: I2GX52_TETBL

91. 1-acyl-sn-glycerol-3-phosphate acyltransferase (1-16:1, 2-18:1), lipid particle (arm) (arm_r_2341)
   oleoyl-CoA + 1-acyl-sn-glycerol 3-phosphate (16:1) → pmet_r_2341  (lipid particle)
   Genes: I2GWV3_TETBL or I2H8W8_TETBL or I2GX52_TETBL

92. 1-acyl-sn-glycerol-3-phosphate acyltransferase (1-16:1, 2-18:1), lipid particle (No1) (r_2341No1)
   0.0037037 prot_I2GWV3 [cytoplasm] + pmet_r_2341 [lipid particle] → CoA [lipid particle] + phosphatidate (1-16:1, 2-18:1) [lipid particle]
   Genes: I2GWV3_TETBL

93. 1-acyl-sn-glycerol-3-phosphate acyltransferase (1-16:1, 2-18:1), lipid particle (No2) (r_2341No2)
   0.0037037 prot_I2H8W8 [cytoplasm] + pmet_r_2341 [lipid particle] → CoA [lipid particle] + phosphatidate (1-16:1, 2-18:1) [lipid particle]
   Genes: I2H8W8_TETBL

94. 1-acyl-sn-glycerol-3-phosphate acyltransferase (1-16:1, 2-18:1), lipid particle (No3) (r_2341No3)
   0.0037037 prot_I2GX52 [cytoplasm] + pmet_r_2341 [lipid particle] → CoA [lipid particle] + phosphatidate (1-16:1, 2-18:1) [lipid particle]
   Genes: I2GX52_TETBL

95. 1-acyl-sn-glycerol-3-phosphate acyltransferase (1-18:0, 2-18:1), lipid particle (arm) (arm_r_2342)
   oleoyl-CoA + 1-acyl-sn-glycerol 3-phosphate (18:0) → pmet_r_2342  (lipid particle)
   Genes: I2GWV3_TETBL or I2H8W8_TETBL or I2GX52_TETBL

96. 1-acyl-sn-glycerol-3-phosphate acyltransferase (1-18:0, 2-18:1), lipid particle (No1) (r_2342No1)
   0.0037037 prot_I2GWV3 [cytoplasm] + pmet_r_2342 [lipid particle] → CoA [lipid particle] + phosphatidate (1-18:0, 2-18:1) [lipid particle]
   Genes: I2GWV3_TETBL

97. 1-acyl-sn-glycerol-3-phosphate acyltransferase (1-18:0, 2-18:1), lipid particle (No2) (r_2342No2)
   0.0037037 prot_I2H8W8 [cytoplasm] + pmet_r_2342 [lipid particle] → CoA [lipid particle] + phosphatidate (1-18:0, 2-18:1) [lipid particle]
   Genes: I2H8W8_TETBL

98. 1-acyl-sn-glycerol-3-phosphate acyltransferase (1-18:0, 2-18:1), lipid particle (No3) (r_2342No3)
   0.0037037 prot_I2GX52 [cytoplasm] + pmet_r_2342 [lipid particle] → CoA [lipid particle] + phosphatidate (1-18:0, 2-18:1) [lipid particle]
   Genes: I2GX52_TETBL

99. 1-acyl-sn-glycerol-3-phosphate acyltransferase (1-18:1, 2-18:1), lipid particle (arm) (arm_r_2343)
   oleoyl-CoA + 1-acyl-sn-glycerol 3-phosphate (18:1) → pmet_r_2343  (lipid particle)
   Genes: I2GWV3_TETBL or I2H8W8_TETBL or I2GX52_TETBL

100. 1-acyl-sn-glycerol-3-phosphate acyltransferase (1-18:1, 2-18:1), lipid particle (No1) (r_2343No1)
   0.0037037 prot_I2GWV3 [cytoplasm] + pmet_r_2343 [lipid particle] → CoA [lipid particle] + phosphatidate (1-18:1, 2-18:1) [lipid particle]
   Genes: I2GWV3_TETBL

101. 1-acyl-sn-glycerol-3-phosphate acyltransferase (1-18:1, 2-18:1), lipid particle (No2) (r_2343No2)
   0.0037037 prot_I2H8W8 [cytoplasm] + pmet_r_2343 [lipid particle] → CoA [lipid particle] + phosphatidate (1-18:1, 2-18:1) [lipid particle]
   Genes: I2H8W8_TETBL

102. 1-acyl-sn-glycerol-3-phosphate acyltransferase (1-18:1, 2-18:1), lipid particle (No3) (r_2343No3)
   0.0037037 prot_I2GX52 [cytoplasm] + pmet_r_2343 [lipid particle] → CoA [lipid particle] + phosphatidate (1-18:1, 2-18:1) [lipid particle]
   Genes: I2GX52_TETBL

103. acyl-CoA:sterol acyltransferase (oleoyl-CoA:episterol), ER membrane (r_0126), EC 2.3.1.26
   oleoyl-CoA + episterol → CoA + episteryl oleate  (endoplasmic reticulum membrane)
   Genes: I2H6D1_TETBL

104. acyl-CoA:sterol acyltransferase (oleoyl-CoA:episterol), ER membrane (reversible) (r_0126_REV), EC 2.3.1.26
   CoA + episteryl oleate → oleoyl-CoA + episterol  (endoplasmic reticulum membrane)
   Genes: I2H6D1_TETBL

105. acyl-CoA:sterol acyltransferase (oleoyl-CoA:ergosterol), ER membrane (r_0127), EC 2.3.1.26
   oleoyl-CoA + ergosterol → CoA + ergosteryl oleate  (endoplasmic reticulum membrane)
   Genes: I2H6D1_TETBL

106. acyl-CoA:sterol acyltransferase (oleoyl-CoA:ergosterol), ER membrane (reversible) (r_0127_REV), EC 2.3.1.26
   CoA + ergosteryl oleate → oleoyl-CoA + ergosterol  (endoplasmic reticulum membrane)
   Genes: I2H6D1_TETBL

107. acyl-CoA:sterol acyltransferase (oleoyl-CoA:fecosterol), ER membrane (r_0128), EC 2.3.1.26
   oleoyl-CoA + fecosterol → CoA + fecosteryl oleate  (endoplasmic reticulum membrane)
   Genes: I2H6D1_TETBL

108. acyl-CoA:sterol acyltransferase (oleoyl-CoA:fecosterol), ER membrane (reversible) (r_0128_REV), EC 2.3.1.26
   CoA + fecosteryl oleate → oleoyl-CoA + fecosterol  (endoplasmic reticulum membrane)
   Genes: I2H6D1_TETBL

109. acyl-CoA:sterol acyltransferase (oleoyl-CoA:lanosterol), ER membrane (r_0129), EC 2.3.1.26
   oleoyl-CoA + lanosterol → CoA + lanosteryl oleate  (endoplasmic reticulum membrane)
   Genes: I2H6D1_TETBL

110. acyl-CoA:sterol acyltransferase (oleoyl-CoA:lanosterol), ER membrane (reversible) (r_0129_REV), EC 2.3.1.26
   CoA + lanosteryl oleate → oleoyl-CoA + lanosterol  (endoplasmic reticulum membrane)
   Genes: I2H6D1_TETBL

111. acyl-CoA:sterol acyltransferase (oleoyl-CoA:zymosterol), ER membrane (r_0130), EC 2.3.1.26
   oleoyl-CoA + zymosterol → CoA + zymosteryl oleate  (endoplasmic reticulum membrane)
   Genes: I2H6D1_TETBL

112. acyl-CoA:sterol acyltransferase (oleoyl-CoA:zymosterol), ER membrane (reversible) (r_0130_REV), EC 2.3.1.26
   CoA + zymosteryl oleate → oleoyl-CoA + zymosterol  (endoplasmic reticulum membrane)
   Genes: I2H6D1_TETBL

113. diacylglycerol acyltransferase (1-16:0, 2-16:1, 3-18:1), ER membrane (r_2392), EC 2.3.1.20, 2.3.1.22, 2.3.1.26
   oleoyl-CoA + diglyceride (1-16:0, 2-16:1) → CoA + triglyceride (1-16:0, 2-16:1, 3-18:1)  (endoplasmic reticulum membrane)
   Genes: I2H6D1_TETBL or I2H0U8_TETBL

114. diacylglycerol acyltransferase (1-16:0, 2-18:1, 3-18:1), ER membrane (r_2393), EC 2.3.1.20, 2.3.1.22, 2.3.1.26
   oleoyl-CoA + diglyceride (1-16:0, 2-18:1) → CoA + triglyceride (1-16:0, 2-18:1, 3-18:1)  (endoplasmic reticulum membrane)
   Genes: I2H6D1_TETBL or I2H0U8_TETBL

115. diacylglycerol acyltransferase (1-16:1, 2-16:1, 3-18:1), ER membrane (r_2394), EC 2.3.1.20, 2.3.1.22, 2.3.1.26
   oleoyl-CoA + diglyceride (1-16:1, 2-16:1) → CoA + triglyceride (1-16:1, 2-16:1, 3-18:1)  (endoplasmic reticulum membrane)
   Genes: I2H6D1_TETBL or I2H0U8_TETBL

116. diacylglycerol acyltransferase (1-16:1, 2-18:1, 3-18:1), ER membrane (r_2395), EC 2.3.1.20, 2.3.1.22, 2.3.1.26
   oleoyl-CoA + diglyceride (1-16:1, 2-18:1) → CoA + triglyceride (1-16:1, 2-18:1, 3-18:1)  (endoplasmic reticulum membrane)
   Genes: I2H6D1_TETBL or I2H0U8_TETBL

117. diacylglycerol acyltransferase (1-18:0, 2-16:1, 3-18:1), ER membrane (r_2396), EC 2.3.1.20, 2.3.1.22, 2.3.1.26
   oleoyl-CoA + diglyceride (1-18:0, 2-16:1) → CoA + triglyceride (1-18:0, 2-16:1, 3-18:1)  (endoplasmic reticulum membrane)
   Genes: I2H6D1_TETBL or I2H0U8_TETBL

118. diacylglycerol acyltransferase (1-18:0, 2-18:1, 3-18:1), ER membrane (r_2397), EC 2.3.1.20, 2.3.1.22, 2.3.1.26
   oleoyl-CoA + diglyceride (1-18:0, 2-18:1) → CoA + triglyceride (1-18:0, 2-18:1, 3-18:1)  (endoplasmic reticulum membrane)
   Genes: I2H6D1_TETBL or I2H0U8_TETBL

119. diacylglycerol acyltransferase (1-18:1, 2-16:1, 3-18:1), ER membrane (r_2398), EC 2.3.1.20, 2.3.1.22, 2.3.1.26
   oleoyl-CoA + diglyceride (1-18:1, 2-16:1) → CoA + triglyceride (1-18:1, 2-16:1, 3-18:1)  (endoplasmic reticulum membrane)
   Genes: I2H6D1_TETBL or I2H0U8_TETBL

120. diacylglycerol acyltransferase (1-18:1, 2-18:1, 3-18:1), ER membrane (r_2399), EC 2.3.1.20, 2.3.1.22, 2.3.1.26
   oleoyl-CoA + diglyceride (1-18:1, 2-18:1) → CoA + triglyceride (1-18:1, 2-18:1, 3-18:1)  (endoplasmic reticulum membrane)
   Genes: I2H6D1_TETBL or I2H0U8_TETBL

121. acyl-CoA:sterol acyltransferase (palmitoleoyl-CoA:zymosterol), ER membrane (r_0135), EC 2.3.1.26
   palmitoleoyl-CoA(4-) + zymosterol → CoA + zymosteryl palmitoleate  (endoplasmic reticulum membrane)
   Genes: I2H6D1_TETBL

122. acyl-CoA:sterol acyltransferase (palmitoleoyl-CoA:zymosterol), ER membrane (reversible) (r_0135_REV), EC 2.3.1.26
   CoA + zymosteryl palmitoleate → palmitoleoyl-CoA(4-) + zymosterol  (endoplasmic reticulum membrane)
   Genes: I2H6D1_TETBL

123. acyl-CoA:sterol acyltransferase (palmitoleoyl-CoA:episterol), ER membrane (r_0131), EC 2.3.1.26
   palmitoleoyl-CoA(4-) + episterol → CoA + episteryl palmitoleate  (endoplasmic reticulum membrane)
   Genes: I2H6D1_TETBL

124. acyl-CoA:sterol acyltransferase (palmitoleoyl-CoA:episterol), ER membrane (reversible) (r_0131_REV), EC 2.3.1.26
   CoA + episteryl palmitoleate → palmitoleoyl-CoA(4-) + episterol  (endoplasmic reticulum membrane)
   Genes: I2H6D1_TETBL

125. acyl-CoA:sterol acyltransferase (palmitoleoyl-CoA:ergosterol), ER membrane (r_0132), EC 2.3.1.26
   palmitoleoyl-CoA(4-) + ergosterol → CoA + ergosteryl palmitoleate  (endoplasmic reticulum membrane)
   Genes: I2H6D1_TETBL

126. acyl-CoA:sterol acyltransferase (palmitoleoyl-CoA:ergosterol), ER membrane (reversible) (r_0132_REV), EC 2.3.1.26
   CoA + ergosteryl palmitoleate → palmitoleoyl-CoA(4-) + ergosterol  (endoplasmic reticulum membrane)
   Genes: I2H6D1_TETBL

127. acyl-CoA:sterol acyltransferase (palmitoleoyl-CoA:fecosterol), ER membrane (r_0133), EC 2.3.1.26
   palmitoleoyl-CoA(4-) + fecosterol → CoA + fecosteryl palmitoleate  (endoplasmic reticulum membrane)
   Genes: I2H6D1_TETBL

128. acyl-CoA:sterol acyltransferase (palmitoleoyl-CoA:fecosterol), ER membrane (reversible) (r_0133_REV), EC 2.3.1.26
   CoA + fecosteryl palmitoleate → palmitoleoyl-CoA(4-) + fecosterol  (endoplasmic reticulum membrane)
   Genes: I2H6D1_TETBL

129. acyl-CoA:sterol acyltransferase (palmitoleoyl-CoA:lanosterol), ER membrane (r_0134), EC 2.3.1.26
   palmitoleoyl-CoA(4-) + lanosterol → CoA + lanosteryl palmitoleate  (endoplasmic reticulum membrane)
   Genes: I2H6D1_TETBL

130. acyl-CoA:sterol acyltransferase (palmitoleoyl-CoA:lanosterol), ER membrane (reversible) (r_0134_REV), EC 2.3.1.26
   CoA + lanosteryl palmitoleate → palmitoleoyl-CoA(4-) + lanosterol  (endoplasmic reticulum membrane)
   Genes: I2H6D1_TETBL

131. diacylglycerol acyltransferase (1-16:0, 2-16:1, 3-16:1), ER membrane (r_2376), EC 2.3.1.20, 2.3.1.22, 2.3.1.26
   palmitoleoyl-CoA(4-) + diglyceride (1-16:0, 2-16:1) → CoA + triglyceride (1-16:0, 2-16:1, 3-16:1)  (endoplasmic reticulum membrane)
   Genes: I2H6D1_TETBL or I2H0U8_TETBL

132. diacylglycerol acyltransferase (1-16:0, 2-18:1, 3-16:1), ER membrane (r_2377), EC 2.3.1.20, 2.3.1.22, 2.3.1.26
   palmitoleoyl-CoA(4-) + diglyceride (1-16:0, 2-18:1) → CoA + triglyceride (1-16:0, 2-18:1, 3-16:1)  (endoplasmic reticulum membrane)
   Genes: I2H6D1_TETBL or I2H0U8_TETBL

133. diacylglycerol acyltransferase (1-16:1, 2-16:1, 3-16:1), ER membrane (r_2378), EC 2.3.1.20, 2.3.1.22, 2.3.1.26
   palmitoleoyl-CoA(4-) + diglyceride (1-16:1, 2-16:1) → CoA + triglyceride (1-16:1, 2-16:1, 3-16:1)  (endoplasmic reticulum membrane)
   Genes: I2H6D1_TETBL or I2H0U8_TETBL

134. diacylglycerol acyltransferase (1-16:1, 2-18:1, 3-16:1), ER membrane (r_2379), EC 2.3.1.20, 2.3.1.22, 2.3.1.26
   palmitoleoyl-CoA(4-) + diglyceride (1-16:1, 2-18:1) → CoA + triglyceride (1-16:1, 2-18:1, 3-16:1)  (endoplasmic reticulum membrane)
   Genes: I2H6D1_TETBL or I2H0U8_TETBL

135. diacylglycerol acyltransferase (1-18:0, 2-16:1, 3-16:1), ER membrane (r_2380), EC 2.3.1.20, 2.3.1.22, 2.3.1.26
   palmitoleoyl-CoA(4-) + diglyceride (1-18:0, 2-16:1) → CoA + triglyceride (1-18:0, 2-16:1, 3-16:1)  (endoplasmic reticulum membrane)
   Genes: I2H6D1_TETBL or I2H0U8_TETBL

136. diacylglycerol acyltransferase (1-18:0, 2-18:1, 3-16:1), ER membrane (r_2381), EC 2.3.1.20, 2.3.1.22, 2.3.1.26
   palmitoleoyl-CoA(4-) + diglyceride (1-18:0, 2-18:1) → CoA + triglyceride (1-18:0, 2-18:1, 3-16:1)  (endoplasmic reticulum membrane)
   Genes: I2H6D1_TETBL or I2H0U8_TETBL

137. diacylglycerol acyltransferase (1-18:1, 2-16:1, 3-16:1), ER membrane (r_2382), EC 2.3.1.20, 2.3.1.22, 2.3.1.26
   palmitoleoyl-CoA(4-) + diglyceride (1-18:1, 2-16:1) → CoA + triglyceride (1-18:1, 2-16:1, 3-16:1)  (endoplasmic reticulum membrane)
   Genes: I2H6D1_TETBL or I2H0U8_TETBL

138. diacylglycerol acyltransferase (1-18:1, 2-18:1, 3-16:1), ER membrane (r_2383), EC 2.3.1.20, 2.3.1.22, 2.3.1.26
   palmitoleoyl-CoA(4-) + diglyceride (1-18:1, 2-18:1) → CoA + triglyceride (1-18:1, 2-18:1, 3-16:1)  (endoplasmic reticulum membrane)
   Genes: I2H6D1_TETBL or I2H0U8_TETBL

Genes: I2H6D1_TETBL, I2GZU6_TETBL, I2H847_TETBL, I2H4B8_TETBL, I2H3E6_TETBL, I2H2V6_TETBL, I2H303_TETBL, I2H1F4_TETBL, I2H1Z3_TETBL, I2H7Z7_TETBL, I2H381_TETBL, I2H0U8_TETBL, I2H026_TETBL, I2H201_TETBL, I2H2A7_TETBL, I2H944_TETBL, I2H8W8_TETBL, I2H8D3_TETBL, I2GX52_TETBL, I2H4N5_TETBL, I2H173_TETBL, I2GXF5_TETBL, I2GVG0_TETBL, I2H2R9_TETBL, I2GWV3_TETBL